A KEGG organism pathway
Organism: Spirosoma pollinicola (Prokaryotes > Bacteria > Bacteroidota > Spirosoma)
Derived from the reference map by orthology, which does not show that the pathway is active here.

Interactions and regulation (reference wiring, genes placed by orthology)
* Key: -> activation, -| inhibition, => induced expression, =| repressed expression, --- binding, -+- dissociation, ..> indirect effect, -/- lost interaction, ... state change.
* CWM47_29830 [MMAB] -> Cob(II)alamin (binding/association)
* Cobamide coenzyme -> CWM47_24690 [MUT]/CWM47_24695 [MUT]
* Cobamide coenzyme --- CWM47_25080 [MMAA]
* CWM47_25080 [MMAA] --- CWM47_24690 [MUT]/CWM47_24695 [MUT]

Genes
* CWM47_29830: ATP:cob(I)alamin adenosyltransferase [K00798; EC 2.5.1.17]
* CWM47_25080: methylmalonyl Co-A mutase-associated GTPase MeaB [K07588; EC 3.6.5.-]
* CWM47_24690: methylmalonyl-CoA mutase [K01847; EC 5.4.99.2]
* CWM47_24695: methylmalonyl-CoA mutase [K01847; EC 5.4.99.2]
* CWM47_05880: methionine synthase [K00548; EC 2.1.1.13]

This pathway is Cobalamin transport and metabolism - Spirosoma pollinicola.
KEGG pathway spir04980
Class: Organismal Systems > Digestive system
